Pentose phosphate pathway in Amycolatopsis dendrobii

Class: Carbohydrate degradation. Proteins placed by automatic annotation (unreviewed entries).

Sub-pathway: D-glyceraldehyde 3-phosphate and beta-D-fructose 6-phosphate from D-ribose 5-phosphate and D-xylulose 5-phosphate (non-oxidative stage)
Step 2 of 3: transaldolase (EC 2.2.1.2). Genes: tal (H4281_40430, A0A7W3ZFU1)
  D-sedoheptulose 7-phosphate + D-glyceraldehyde 3-phosphate = D-erythrose 4-phosphate + beta-D-fructose 6-phosphate [RHEA:17053]

Sub-pathway: D-ribulose 5-phosphate from D-glucose 6-phosphate (oxidative stage)
Step 1 of 3: glucose-6-phosphate dehydrogenase (NADP(+)) (EC 1.1.1.49); glucose-6-phosphate dehydrogenase [NAD(P)(+)] (EC 1.1.1.363). Genes: zwf (H4281_15085, A0A7W3VWM8), zwf (H4281_40440, A0A7W3ZFW0)
  D-glucose 6-phosphate + NADP(+) = 6-phospho-D-glucono-1,5-lactone + NADPH + H(+) [RHEA:15841]
Step 2 of 3: 6-phosphogluconolactonase (EC 3.1.1.31). Genes: pgl (H4281_40450, A0A7W3W5X2)
  6-phospho-D-glucono-1,5-lactone + H2O = 6-phospho-D-gluconate + H(+) [RHEA:12556]
Step 3 of 3: phosphogluconate dehydrogenase (NADP(+)-dependent, decarboxylating) (EC 1.1.1.44). Genes: gndA (H4281_27970, A0A7W3ZDH0)
  6-phospho-D-gluconate + NADP(+) = D-ribulose 5-phosphate + CO2 + NADPH [RHEA:10116]
